Organism: Heyndrickxia shackletonii. Proteins placed by automatic annotation (unreviewed entries).

Sub-pathway: L-cysteine from L-serine
Step 1 of 2: serine O-acetyltransferase (EC 2.3.1.30). Genes: AN964_00100 (A0A0Q3WUQ4)
  L-serine + acetyl-CoA = O-acetyl-L-serine + CoA [RHEA:24560]
Step 2 of 2: cysteine synthase (EC 2.5.1.47). Genes: AN964_20710 (A0A0Q3WT10)
  O-acetyl-L-serine + hydrogen sulfide = L-cysteine + acetate [RHEA:14829]

Pathway: L-cysteine biosynthesis (amino-acid biosynthesis) in Heyndrickxia shackletonii.
